Tyrosine metabolism in Microtetraspora malaysiensis NBRC 100735
Subsystem of EMBL GEMs Microtetraspora malaysiensis NBRC 100735, a genome-scale metabolic model of Microtetraspora malaysiensis NBRC 100735. It holds 7 reactions and 7 genes.
The model file names no subsystems; reactions are grouped by the subsystem or pathway that their identifiers have in BiGG, VMH, KEGG or MetaCyc, so a group may be only a fragment of its pathway.

- 3-(4-Hydroxyphenyl)pyruvate + O2 => CO2 + Homogentisate in the cytosol. 4 Hydroxyphenylpyruvateoxygen oxidoreductase (EC 1.13.11.27), encoded by WP_067138216.1.
- O2 + Homogentisate => H+ + 4 Maleylacetoacetate in the cytosol. Homogentisateoxygen 1 2 oxidoreductase  decyclizing (EC 1.13.11.5), no gene assigned.
- 4 Maleylacetoacetate => 4 Fumarylacetoacetate in the cytosol. Maleylacetoacetate isomerase (EC 5.2.1.2), no gene assigned.
- H2O + 4 Fumarylacetoacetate => Acetoacetate + Fumarate + H+ in the cytosol. Fumarylacetoacetase (EC 3.7.1.2), encoded by WP_067136178.1 or WP_084259494.1.
- 5-Carboxymethyl-2-hydroxymuconate => 5-Carboxy-2-oxohept-3-enedioate in the cytosol. 5 carboxymethyl 2 hydroxymuconate delta isomerase (EC 5.3.3.10), no gene assigned.
- 2-Hydroxyhepta-2-4-dienedioate <=> 2-Oxohept-3-ene-1,7-dioate in the cytosol. 2-hydroxyhepta-2,4-diene-1,7-dioate isomerase, encoded by WP_067126124.1 or WP_067134503.1 or WP_067137345.1.
- H2O + 2-Oxohept-3-ene-1,7-dioate => 2,4-Dihydroxyhept-2-enedioate in the cytosol. 2-oxo-hept-3-ene-1,7-dioate hydratase (EC 4.2.1.-), encoded by WP_067138168.1.

Genes: WP_067138216.1, WP_067136178.1, WP_084259494.1, WP_067126124.1, WP_067134503.1, WP_067137345.1, WP_067138168.1